L-histidine degradation into L-glutamate in Nocardioides guangzhouensis

Class: Amino-acid degradation. Proteins placed by automatic annotation (unreviewed entries).

Sub-pathway: N-formimidoyl-L-glutamate from L-histidine
Step 1 of 3: histidine ammonia-lyase (EC 4.3.1.3). Genes: hutH (EKO23_13030, A0A4Q4ZCR6)
  L-histidine = trans-urocanate + NH4(+) [RHEA:21232]
Step 2 of 3: urocanate hydratase (EC 4.2.1.49). Genes: hutU (EKO23_24060, A0A4Q4Z1A4)
  4-imidazolone-5-propanoate = trans-urocanate + H2O [RHEA:13101]
Step 3 of 3: imidazolonepropionase (EC 3.5.2.7). Genes: hutI (EKO23_08190, A0A4Q4ZEZ5)
  4-imidazolone-5-propanoate + H2O = N-formimidoyl-L-glutamate [RHEA:23660]
